A KEGG organism pathway
Organism: Streptomyces griseus (Prokaryotes > Bacteria > Actinomycetota > Streptomyces)
Projected from a reference pathway through KEGG orthologs, so not all of it need apply to this organism.

## Reactions
Decaprenol phosphate + UDP-N-acetyl-D-glucosamine => GlcNAc-pyrophosphoryldecaprenol. UDP-N-acetyl-D-glucosamine + Decaprenol phosphate <=> UMP + GlcNAc-pyrophosphoryldecaprenol (R12075, EC 2.7.8.35). Catalysed by UDP-GlcNAc:undecaprenyl-phosphate/decaprenyl-phosphate GlcNAc-1-phosphate transferase: SGR_2171.

## Other genes on the map
SGR_6466: putative membrane protein [K16648; EC 2.4.2.-]

This pathway is Arabinogalactan biosynthesis - Mycobacterium - Streptomyces griseus.
KEGG pathway sgr00572
Class: Metabolism > Glycan biosynthesis and metabolism

Just like lipoarabinomannan (map00571), arabinogalactan (AG) is a major heteropolysaccharide found on the mycobacterium cell wall. AG consists of a linear galactan chain of galactofuranosyl (Galf) residues covalently connected to peptidoglycan (PG), with branches of three similar arabinan chains comprising arabinofuranosyl (Araf) residues. The non-reducing ends of arabinans are often covalently attached to the long fatty acids of mycolic acids. Thus, the covalently linked network of PG and mycolylated AG, termed the mycolyl-arabinogalactan-peptidoglycan (mAGP) complex, forms an exceptionally robust cell wall and provides a permeability barrier to antibiotics.
